Organism: Physcomitrium patens
Source: MapMan bin assignment (MapMan store resource 542)

Genes assigned to this bin (1):
- pp3c1_23520v3.1

MapMan bin: Cell division > DNA replication > organelle machinery > RNA primer removal > plastidial RNA exonuclease
Identifier: 13.1.6.6.1
Parent bin: Cell division > DNA replication > organelle machinery > RNA primer removal
